MapMan bin: Vesicle trafficking > exocytic trafficking > exocytosis regulation > Exocyst-associated SCD complex > component SCD1
Species: Anthoceros agrestis
Database: MapMan bin assignment (PLAZA 5.0)
Identifier: 22.5.2.1.1
Parent bin: Vesicle trafficking > exocytic trafficking > exocytosis regulation > Exocyst-associated SCD complex

Genes assigned to this bin (1):
- AagrBONN_evm.TU.Sc2ySwM_368.2777
